phaeogem Undaria pinnatifida: flavonoid di-C-glucosylation
Organism: Undaria pinnatifida
4 reactions and 5 genes.

- 4-coumarate + coenzyme A + ATP → (E)-4-coumaroyl-CoA + AMP + diphosphate in the cytosol. 4-Coumarate:CoA ligase (AMP-forming), encoded by UNPIN0109CG0320.
- 3 H+ + 3 malonyl-CoA + (E)-4-coumaroyl-CoA → naringenin chalcone + 3 CO2 + 4 coenzyme A in the cytosol. rxn01178, encoded by (UNPIN0159CG0230 and UNPIN0848CG0020 and UNPIN0687CG0020) or (UNPIN0159CG0230 and UNPIN0848CG0020) or (UNPIN0687CG0020).
- naringenin chalcone → (2S)-naringenin in the cytosol. Naringenin chalcone isomerase, encoded by UNPIN0892CG0030.
- dihydro-4-coumaroyl-CoA + 3 malonyl-CoA + 3 H+ → phloretin + 4 coenzyme A + 3 CO2 in the cytosol. RXN-11468, encoded by (UNPIN0159CG0230 and UNPIN0848CG0020) or (UNPIN0687CG0020) or (UNPIN0159CG0230 and UNPIN0848CG0020 and UNPIN0687CG0020).